Organism: Canis familiaris

Inferred computationally, by protein orthology, from the curated human pathway; names of forms and residue numbers follow that pathway's proteins.

Steps (the source gives no order):

Step 1: RUNX1 binds YAP1
Inputs: A0A8I3MNH4 + RUNX1:CBFB
Outputs: RUNX1:CBFB:YAP1
Takes place in: nucleoplasm
Inhibited by: p-S456-ABL1
Where:
  RUNX1:CBFB = complex of RUNX1, CBFB
  RUNX1:CBFB:YAP1 = complex of A0A8I3MNH4, RUNX1:CBFB
  p-S456-ABL1: with O-phospho-L-serine at 456
Evidence (PubMed): 18701449, 18280240
Follows, from another pathway: CBFB binds RUNX1

Step 2: KMT2A (MLL) binds RUNX1
Inputs: KMT2A + RUNX1:CBFB
Outputs: RUNX1:CBFB:KMT2A
Takes place in: nucleoplasm
Where:
  RUNX1:CBFB:KMT2A = complex of KMT2A, RUNX1:CBFB
Evidence (PubMed): 22012064
Follows, from another pathway: CBFB binds RUNX1

Step 3: RUNX1 binds the core TAL1 complex
Inputs: RUNX1:CBFB + TAL1 core complex
Outputs: RUNX1:CBFB:TAL1 core complex
Takes place in: nucleoplasm
Where:
  TAL1 core complex = complex of TAL1, GATA1-3, Ghost homologue of LDB1, E2A/HEB, LMO1,LMO2
  GATA1-3 = any of GATA1, GATA2, GATA3
  E2A/HEB = any of TCF3, TCF12
  LMO1,LMO2 = any of LMO1, LMO2
  RUNX1:CBFB:TAL1 core complex = complex of RUNX1:CBFB, TAL1 core complex
Evidence (PubMed): 25043025, 21571218, 27137657, 20887958, 25394790, 22897851
Follows, from another pathway: CBFB binds RUNX1

Step 4: ABL1 phosphorylates YAP1
Inputs: ATP + A0A8I3MNH4
Outputs: ADP + p-Y407-YAP1 homologue A0A8I3MNH4
Takes place in: nucleoplasm
Catalysed by: p-S456-ABL1, protein tyrosine kinase activity (EC 2.7.10.2)
Where:
  p-Y407-YAP1 homologue A0A8I3MNH4: with O4'-phospho-L-tyrosine at 407
Evidence (PubMed): 18280240
Follows, from another pathway: Activated ATM phosphorylates ABL1

Participating genes (13): A0A8I3MNH4, ABL1, CBFB, GATA1, GATA2, GATA3, KMT2A, LMO1, LMO2, RUNX1, TAL1, TCF12, TCF3

Pathway: RUNX1 regulates transcription of genes involved in differentiation of HSCs
Reactome R-CFA-8939236; GO: regulation of hematopoietic stem cell differentiation (GO:1902036)

Parent pathway: Transcriptional regulation by RUNX1

Evidence (PubMed): 18787208, 25749719, 25394790, 22012064, 22897851